N-acetylneuraminate degradation in Musicola paradisiaca Ech703

Class: Amino-sugar metabolism. Proteins placed by automatic annotation (unreviewed entries).

Sub-pathway: D-fructose 6-phosphate from N-acetylneuraminate
Step 5 of 5: glucosamine-6-phosphate deaminase (EC 3.5.99.6). Genes: nagB (Dd703_1114, C6CCA8)
  alpha-D-glucosamine 6-phosphate + H2O = beta-D-fructose 6-phosphate + NH4(+) [RHEA:12172]
